LPS lipid A biosynthesis in Neisseria arctica

Class: Bacterial outer membrane biogenesis. Proteins placed by automatic annotation (unreviewed entries).

Member: glucosamine-1-phosphate N-acetyltransferase (EC 2.3.1.157); UDP-N-acetylglucosamine diphosphorylase (EC 2.7.7.23). Genes: glmU (PL75_04795, A0A0J0YS80)
  alpha-D-glucosamine 1-phosphate + acetyl-CoA = N-acetyl-alpha-D-glucosamine 1-phosphate + CoA + H(+) [RHEA:13725]
  N-acetyl-alpha-D-glucosamine 1-phosphate + UTP + H(+) = UDP-N-acetyl-alpha-D-glucosamine + diphosphate [RHEA:13509]
Member: UDP-3-O-(3-hydroxymyristoyl)glucosamine N-acyltransferase (EC 2.3.1.191). Genes: lpxD (PL75_06170, A0A0J0YRY4)
  a UDP-3-O-[(3R)-3-hydroxyacyl]-alpha-D-glucosamine + a (3R)-hydroxyacyl-[ACP] = a UDP-2-N,3-O-bis[(3R)-3-hydroxyacyl]-alpha-D-glucosamine + holo-[ACP] + H(+) [RHEA:53836]
Member: lipid-A-disaccharide synthase (EC 2.4.1.182). Genes: lpxB (PL75_05750, A0A0J0YRQ7)
  a lipid X + a UDP-2-N,3-O-bis[(3R)-3-hydroxyacyl]-alpha-D-glucosamine = a lipid A disaccharide + UDP + H(+) [RHEA:67828]
